Organism: Amborella trichopoda
Source: MapMan bin assignment (PLAZA 5.0)

Genes assigned to this bin (2):
- ATR0115G002
- ATR0772G178

MapMan bin: Protein translocation > endoplasmic reticulum > co-translational insertion system > SRP (signal recognition particle) receptor complex > component SR-alpha
Identifier: 23.3.1.2.1
Parent bin: Protein translocation > endoplasmic reticulum > co-translational insertion system > SRP (signal recognition particle) receptor complex
